A KEGG organism pathway
Organism: Pseudonocardia sp. EC080619-01 (Prokaryotes > Bacteria > Actinomycetota > Pseudonocardia)
Genes are placed on KEGG's reference pathway by orthology. The organism may not use every step.

## Genes
* AD017_08485: ATP-dependent DNA helicase [K03657; EC 5.6.2.4]
* AD017_08575: ATP-dependent DNA helicase [K03657; EC 5.6.2.4]
* AD017_17660: ATP-dependent DNA helicase PcrA [K03657; EC 5.6.2.4]
* AD017_09340: exodeoxyribonuclease VII large subunit [K03601; EC 3.1.11.6]
* AD017_09345: exodeoxyribonuclease VII small subunit [K03602; EC 3.1.11.6]
* AD017_13585: single-stranded DNA-binding protein [K03111]
* AD017_29610: hypothetical protein [K03111]
* AD017_02705: DNA polymerase III subunit alpha [K02337; EC 2.7.7.7]
* AD017_13370: DNA polymerase III subunit beta [K02338; EC 2.7.7.7]
* AD017_11725: DNA polymerase III subunit gamma/tau [K02343; EC 2.7.7.7]
* AD017_21455: hypothetical protein [K02340; EC 2.7.7.7]
* AD017_14360: DNA polymerase III subunit delta' [K02341; EC 2.7.7.7]
* AD017_22660: hypothetical protein [K02342; EC 2.7.7.7]
* AD017_19355: DNA ligase [K01972; EC 6.5.1.2]

The pathway described above: Mismatch repair - Pseudonocardia sp. EC080619-01
KEGG pathway pecq03430
Class: Genetic Information Processing > Replication and repair
